Siroheme biosynthesis in Peptostreptococcus anaerobius 653-L

Class: Porphyrin-containing compound metabolism. Proteins placed by automatic annotation (unreviewed entries).

Sub-pathway: sirohydrochlorin from precorrin-2
Step 1 of 1: precorrin-2 dehydrogenase (EC 1.3.1.76). Genes: HMPREF0631_0658 (D3MSR5)
  precorrin-2 + NAD(+) = sirohydrochlorin + NADH + 2 H(+) [RHEA:15613]
